Organism: Mycoplasma putrefaciens KS1. Proteins placed by automatic annotation (unreviewed entries).

Sub-pathway: UMP from uracil
Step 1 of 1: uracil phosphoribosyltransferase (EC 2.4.2.9). Genes: upp (MPUT_0071, A0A7U3ZS20)
  UMP + diphosphate = 5-phospho-alpha-D-ribose 1-diphosphate + uracil [RHEA:13017]

Sub-pathway: UMP from uridine
Step 1 of 1: uridine/cytidine kinase (EC 2.7.1.48). Genes: udk (MPUT_0369, A0A7U3ZSJ3)
  cytidine + ATP = CMP + ADP + H(+) [RHEA:24674]
  uridine + ATP = UMP + ADP + H(+) [RHEA:16825]

Pathway: UMP biosynthesis via salvage pathway (pyrimidine metabolism) in Mycoplasma putrefaciens KS1.
